One subsystem of EMBL GEMs Hymenobacter sedentarius DG5B, a genome-scale metabolic model of Hymenobacter sedentarius DG5B: 12 reactions and 8 genes.
The model file names no subsystems; reactions are grouped by the subsystem or pathway that their identifiers have in BiGG, VMH, KEGG or MetaCyc, so a group may be only a fragment of its pathway.

reaction | equation | compartment | EC | gene rule | PMID
Arginase | L-Arginine + H2O -> Urea + L Ornithine | cytosol | 3.5.3.1 | WP_068193395.1 | -
Ornithine carbamoyltransferase | Carbamoyl phosphate + L Ornithine <-> L-Citrulline + H+ + Phosphate | cytosol | 2.1.3.3 | - | -
Dihydroxy acid dehydratase  2 3 dihydroxy 3 methylpentanoate | (R)-2,3-Dihydroxy-3-methylpentanoate -> H2O + R 2 Oxo 3 methylpentanoate | cytosol | - | - | -
Isoleucine dehydrogenase | H2O + L-Isoleucine + NAD+ <-> H+ + NADH + Ammonium + R 2 Oxo 3 methylpentanoate | cytosol | 1.4.1.20, 1.4.1.9 | WP_068190256.1 | -
Gamma glutamyltransferase | Reduced glutathione + H2O <-> Cys-Gly + L-Glutamate | extracellular space | 3.4.19, 3.4.19.13 | WP_068196678.1 | -
Imidazole glycerol 3 phosphate synthase | L-Glutamine + 5-[(5-phospho-1-deoxyribulos-1-ylamino)methylideneamino]-1-(5-phosphoribosyl)imidazole-4-carboxamide -> 5-Amino-1-(5-Phospho-D-ribosyl)imidazole-4-carboxamide + D-erythro-1-(Imidazol-4-yl)glycerol 3-phosphate + L-Glutamate + 2 H+ | cytosol | 2.4.2.-, 4.1.3.-, 4.3.2. | WP_068195091.1 | -
Imidazolonepropionase | H2O + 4-Imidazolone-5-propanoate -> N-Formimidoyl-L-glutamate | cytosol | 3.5.2, 3.5.2.7 | WP_068193475.1 | -
Formimidoylglutamase | H2O + N-Formimidoyl-L-glutamate -> L-Glutamate + Formamide | cytosol | 3.5.3.8 | WP_068195985.1 | -
Methylmalonate semialdehyde dehydrogenase  acylating | CoA + NAD+ + S Methylmalonate semialdehyde -> CO2 + NADH + Propanoyl-CoA | cytosol | - | - | -
Tryptophanase  L cysteine | L-Cysteine + H2O -> H+ + Hydrogen sulfide + Ammonium + Pyruvate | cytosol | 4.4.1.1, 4.4.1.28, 4.4.1.8 | WP_068192376.1 | -
L methionine S oxide reductase  trdrd | Reduced thioredoxin + L Methionine S oxide -> H2O + L-Methionine + Oxidized thioredoxin | cytosol | 1.8.4.13, 1.8.4.14 | WP_068194818.1 | -
L methionine S oxide reductase  H2O2 | Hydrogen peroxide + L-Methionine -> H2O + L Methionine S oxide | cytosol | - | WP_068194818.1 | -

Subsystem: Amino acids and related molecules